Pathway: O-Antigen nucleotide sugar biosynthesis - Zunongwangia profunda
KEGG pathway zpr00541
Organism: Zunongwangia profunda (Prokaryotes > Bacteria > Bacteroidota > Zunongwangia)
Derived from the reference map by orthology, which does not show that the pathway is active here.
Class: Metabolism > Glycan biosynthesis and metabolism

dTDP-L-Rha biosynthesis, Glc-1P => dTDP-L-Rha (module M00793, complete in this genome)
1) D-Glucose 1-phosphate => dTDP-glucose. dTTP + D-Glucose 1-phosphate <=> Diphosphate + dTDP-glucose (R02328, EC 2.7.7.24). Catalysed by glucose-1-phosphate thymidylyltransferase: ZPR_2100, ZPR_0070.
2) dTDP-glucose => dTDP-4-oxo-6-deoxy-D-glucose. dTDP-glucose <=> dTDP-4-oxo-6-deoxy-D-glucose + H2O (R06513, EC 4.2.1.46). Catalysed by dTDP-glucose 4,6-dehydratase: ZPR_2099, ZPR_0043.
3) dTDP-4-oxo-6-deoxy-D-glucose <=> dTDP-4-dehydro-beta-L-rhamnose (R06514, EC 5.1.3.13). Catalysed by dTDP-4-dehydrorhamnose 3,5-epimerase: ZPR_2101.
4) dTDP-4-dehydro-beta-L-rhamnose => dTDP-L-rhamnose. dTDP-L-rhamnose + NADP+ <=> dTDP-4-dehydro-beta-L-rhamnose + NADPH + H+ (R02777, EC 1.1.1.133). Catalysed by dTDP-4-dehydrorhamnose reductase: ZPR_2102.

UDP-GalNAcA biosynthesis, UDP-GlcNAc => UDP-GalNAcA (module M01036, complete in this genome)
1) UDP-N-acetyl-alpha-D-glucosamine => UDP-N-acetyl-2-amino-2-deoxy-D-glucuronate. UDP-N-acetyl-alpha-D-glucosamine + 2 NAD+ + H2O <=> UDP-N-acetyl-2-amino-2-deoxy-D-glucuronate + 2 NADH + 2 H+ (R00421, EC 1.1.1.136). Catalysed by UDP-N-acetyl-D-glucosamine/UDP-N-acetyl-D-galactosamine dehydrogenase: ZPR_2257.
2) UDP-N-acetyl-2-amino-2-deoxy-D-glucuronate <=> UDP-N-acetyl-D-galactosaminuronic acid (R08706, EC 5.1.3.45). Catalysed by UDP-N-acetylglucosamine/UDP-N-acetyl-alpha-D-glucosaminouronate 4-epimerase: ZPR_2256.
3) From the substrate of step 1: UDP-N-acetyl-alpha-D-glucosamine <=> UDP-N-acetyl-D-galactosamine (R00418, EC 5.1.3.7). Catalysed by UDP-N-acetylglucosamine/UDP-N-acetyl-alpha-D-glucosaminouronate 4-epimerase: ZPR_2256.
4) UDP-N-acetyl-D-galactosamine => UDP-N-acetyl-D-galactosaminuronic acid. UDP-N-acetyl-D-galactosamine + 2 NAD+ + H2O <=> UDP-N-acetyl-D-galactosaminuronic acid + 2 NADH + 2 H+ (R06894, EC 1.1.1.-). Catalysed by UDP-N-acetyl-D-glucosamine/UDP-N-acetyl-D-galactosamine dehydrogenase: ZPR_2257.

GDP-L-Fuc biosynthesis, GDP-Man => GDP-L-Fuc (module M01016, complete in this genome)
1) GDP-mannose => GDP-4-dehydro-6-deoxy-D-mannose. GDP-mannose <=> GDP-4-dehydro-6-deoxy-D-mannose + H2O (R00888, EC 4.2.1.47). Catalysed by GDPmannose 4,6-dehydratase: ZPR_0545.
2) GDP-4-dehydro-6-deoxy-D-mannose => GDP-L-fucose. GDP-L-fucose + NADP+ <=> GDP-4-dehydro-6-deoxy-D-mannose + NADPH + H+ (R05692, EC 1.1.1.271). Catalysed by GDP-L-fucose synthase: ZPR_0544.

Further reactions
- UDP-glucose => UDP-glucuronate. UDP-glucose + H2O + 2 NAD+ <=> UDP-glucuronate + 2 NADH + 2 H+ (R00286, EC 1.1.1.22). Catalysed by UDPglucose 6-dehydrogenase: ZPR_0543.
- UDP-2-acetamido-2-deoxy-alpha-D-ribo-hex-3-uluronate => UDP-2-acetamido-3-amino-2,3-dideoxy-alpha-D-glucuronate. UDP-2-acetamido-2-deoxy-alpha-D-ribo-hex-3-uluronate + L-Glutamate <=> UDP-2-acetamido-3-amino-2,3-dideoxy-alpha-D-glucuronate + 2-Oxoglutarate (R10141, EC 2.6.1.98). Catalysed by UDP-2-acetamido-2-deoxy-ribo-hexuluronate aminotransferase: ZPR_3684.
- UDP-N-acetyl-alpha-D-glucosamine <=> UDP-N-acetyl-D-mannosamine (R00420, EC 5.1.3.14). Catalysed by UDP-N-acetylglucosamine 2-epimerase (non-hydrolysing): ZPR_1101.
- D-Mannose 1-phosphate <=> GDP-mannose. GTP + D-Mannose 1-phosphate <=> Diphosphate + GDP-mannose (R00885, EC 2.7.7.13). Catalysed by mannose-1-phosphate guanylyltransferase: ZPR_0538.
- N-Acetyl-alpha-D-glucosamine 1-phosphate => UDP-N-acetyl-alpha-D-glucosamine. UTP + N-Acetyl-alpha-D-glucosamine 1-phosphate <=> Diphosphate + UDP-N-acetyl-alpha-D-glucosamine (R00416, EC 2.7.7.23). Catalysed by bifunctional UDP-N-acetylglucosamine pyrophosphorylase / glucosamine-1-phosphate N-acetyltransferase: ZPR_2553.

Other genes on the map
- ZPR_2610: secreted UDP-glucose 4-epimerase [K01784; EC 5.1.3.2]
- ZPR_1073: 3-beta hydroxysteroid dehydrogenase/isomerase [K08679; EC 5.1.3.6]
- ZPR_3259: 3-beta hydroxysteroid dehydrogenase/isomerase [K08679; EC 5.1.3.6]
- ZPR_2216: phosphomannose isomerase type I [K01809; EC 5.3.1.8]
- ZPR_1735: phosphomannomutase/phosphoglucomutase [K01840; EC 5.4.2.8]

Modules complete in this genome
- CMP-KDO biosynthesis, ribulose-5P => CMP-KDO (M00063)
- dTDP-L-Rha biosynthesis, Glc-1P => dTDP-L-Rha (M00793)
- GDP-L-Fuc biosynthesis, GDP-Man => GDP-L-Fuc (M01016)
- UDP-GalNAcA biosynthesis, UDP-GlcNAc => UDP-GalNAcA (M01036)
